Heme A biosynthesis in Thalassovita mediterranea

Class: Porphyrin-containing compound metabolism. Proteins placed by automatic annotation (unreviewed entries).

Sub-pathway: heme A from heme O
Step 1 of 1: heme a synthase (EC 1.17.99.9). Genes: ctaA (TM5383_02165, A0A0P1GR74)
  Fe(II)-heme o + 2 A + H2O = Fe(II)-heme a + 2 AH2 [RHEA:63388]
